A KEGG organism pathway
Organism: Selaginella moellendorffii (Eukaryotes > Plants > other Vascular plants > Ferns)
The steps and any description are KEGG's general ones. This genome's genes are matched to them by orthology.

[Genes]
- SELMODRAFT_109102: hypothetical protein [K02154]
- SELMODRAFT_182335: hypothetical protein [K02154]
- SELMODRAFT_184043: hypothetical protein [K02154]
- SELMODRAFT_93837: hypothetical protein [K02154]
- SELMODRAFT_176203: hypothetical protein [K02146]
- SELMODRAFT_96980: hypothetical protein [K02146]
- SELMODRAFT_141399: hypothetical protein [K02144]
- SELMODRAFT_444469: hypothetical protein [K02144]
- SELMODRAFT_228159: hypothetical protein [K02155]
- SELMODRAFT_271704: hypothetical protein [K02155]
- SELMODRAFT_77154: hypothetical protein [K02155]
- SELMODRAFT_82765: hypothetical protein [K02155]
- SELMODRAFT_170654: hypothetical protein [K03661]
- SELMODRAFT_235111: hypothetical protein [K03661]
- SELMODRAFT_128392: hypothetical protein [K24155]
- SELMODRAFT_114814: hypothetical protein [K24738]
- SELMODRAFT_165833: hypothetical protein [K24738]
- SELMODRAFT_143272: hypothetical protein [K01363; EC 3.4.22.1]
- SELMODRAFT_270024: hypothetical protein [K01363; EC 3.4.22.1]
- SELMODRAFT_109056: hypothetical protein [K01373; EC 3.4.22.41]
- SELMODRAFT_110288: hypothetical protein [K01373; EC 3.4.22.41]
- SELMODRAFT_266583: hypothetical protein [K01373; EC 3.4.22.41]
- SELMODRAFT_91274: hypothetical protein [K01373; EC 3.4.22.41]
- SELMODRAFT_93661: hypothetical protein [K01373; EC 3.4.22.41]
- SELMODRAFT_228454: hypothetical protein [K01366; EC 3.4.22.16]
- SELMODRAFT_439207: hypothetical protein [K01366; EC 3.4.22.16]
- SELMODRAFT_126781: hypothetical protein [K01369; EC 3.4.22.34]
- SELMODRAFT_137569: hypothetical protein [K01369; EC 3.4.22.34]
- SELMODRAFT_445464: hypothetical protein [K01369; EC 3.4.22.34]
- SELMODRAFT_75074: hypothetical protein [K01369; EC 3.4.22.34]
- SELMODRAFT_61474: hypothetical protein [K12309; EC 3.2.1.23]
- SELMODRAFT_61485: hypothetical protein [K12309; EC 3.2.1.23]
- SELMODRAFT_102402: hypothetical protein [K01205; EC 3.2.1.50]
- SELMODRAFT_107285: hypothetical protein [K01205; EC 3.2.1.50]
- SELMODRAFT_103154: hypothetical protein [K01206; EC 3.2.1.51]
- SELMODRAFT_112167: hypothetical protein [K01206; EC 3.2.1.51]
- SELMODRAFT_136497: hypothetical protein [K01206; EC 3.2.1.51]
- SELMODRAFT_158775: hypothetical protein [K01206; EC 3.2.1.51]
- SELMODRAFT_236749: hypothetical protein [K01206; EC 3.2.1.51]
- SELMODRAFT_236951: hypothetical protein [K01206; EC 3.2.1.51]
- SELMODRAFT_412246: hypothetical protein [K01206; EC 3.2.1.51]
- SELMODRAFT_415432: hypothetical protein [K01206; EC 3.2.1.51]
- SELMODRAFT_415483: hypothetical protein [K01206; EC 3.2.1.51]
- SELMODRAFT_428667: hypothetical protein [K01206; EC 3.2.1.51]
- SELMODRAFT_431823: hypothetical protein [K01206; EC 3.2.1.51]
- SELMODRAFT_431829: hypothetical protein [K01206; EC 3.2.1.51]
- SELMODRAFT_431833: hypothetical protein [K01206; EC 3.2.1.51]
- SELMODRAFT_431838: hypothetical protein [K01206; EC 3.2.1.51]
- SELMODRAFT_441539: hypothetical protein [K01206; EC 3.2.1.51]
- SELMODRAFT_448790: hypothetical protein [K01206; EC 3.2.1.51]
- SELMODRAFT_449144: hypothetical protein [K01206; EC 3.2.1.51]
- SELMODRAFT_117332: hypothetical protein [K12373; EC 3.2.1.52]
- SELMODRAFT_422139: hypothetical protein [K12373; EC 3.2.1.52]
- SELMODRAFT_422155: hypothetical protein [K12373; EC 3.2.1.52]
- SELMODRAFT_422160: hypothetical protein [K12373; EC 3.2.1.52]
- SELMODRAFT_423424: hypothetical protein [K12373; EC 3.2.1.52]
- SELMODRAFT_429306: hypothetical protein [K12373; EC 3.2.1.52]
- SELMODRAFT_429308: hypothetical protein [K12373; EC 3.2.1.52]
- SELMODRAFT_429321: hypothetical protein [K12373; EC 3.2.1.52]
- SELMODRAFT_429325: hypothetical protein [K12373; EC 3.2.1.52]
- SELMODRAFT_441789: hypothetical protein [K12373; EC 3.2.1.52]
- SELMODRAFT_445016: hypothetical protein [K12373; EC 3.2.1.52]
- SELMODRAFT_445341: hypothetical protein [K12373; EC 3.2.1.52]
- SELMODRAFT_110855: hypothetical protein [K01052; EC 3.1.1.13]
- SELMODRAFT_114183: hypothetical protein [K01052; EC 3.1.1.13]
- SELMODRAFT_128130: hypothetical protein [K01052; EC 3.1.1.13]
- SELMODRAFT_133590: hypothetical protein [K01052; EC 3.1.1.13]
- SELMODRAFT_145948: hypothetical protein [K01052; EC 3.1.1.13]
- SELMODRAFT_152478: hypothetical protein [K01052; EC 3.1.1.13]
- SELMODRAFT_272158: hypothetical protein [K01052; EC 3.1.1.13]
- SELMODRAFT_451544: hypothetical protein [K01052; EC 3.1.1.13]
- SELMODRAFT_92150: hypothetical protein [K01052; EC 3.1.1.13]
- SELMODRAFT_132000: hypothetical protein [K14379; EC 3.1.3.2]
- SELMODRAFT_228150: hypothetical protein [K14379; EC 3.1.3.2]
- SELMODRAFT_271959: hypothetical protein [K14379; EC 3.1.3.2]
- SELMODRAFT_91117: hypothetical protein [K14379; EC 3.1.3.2]
- SELMODRAFT_108968: hypothetical protein [K01444; EC 3.5.1.26]
- SELMODRAFT_93118: hypothetical protein [K01444; EC 3.5.1.26]
- SELMODRAFT_168809: hypothetical protein [K01074; EC 3.1.2.22]
- SELMODRAFT_74606: hypothetical protein [K01074; EC 3.1.2.22]
- SELMODRAFT_106036: hypothetical protein [K12385]
- SELMODRAFT_112989: hypothetical protein [K12385]
- SELMODRAFT_136631: hypothetical protein [K12386]
- SELMODRAFT_187249: hypothetical protein [K12386]
- SELMODRAFT_405873: hypothetical protein [K12386]
- SELMODRAFT_81947: hypothetical protein [K12386]
- SELMODRAFT_173368: hypothetical protein [K21398]
- SELMODRAFT_430353: hypothetical protein [K21398]
- SELMODRAFT_443808: hypothetical protein [K21398]
- SmNramp1 (SELMODRAFT_451161): Nramp family protein [K21398]
- SELMODRAFT_85390: hypothetical protein [K21398]
- SELMODRAFT_115182: hypothetical protein [K04646]
- SELMODRAFT_149750: hypothetical protein [K04646]
- SELMODRAFT_157554: hypothetical protein [K04646]
- SELMODRAFT_88182: hypothetical protein [K04646]
- SELMODRAFT_154964: hypothetical protein [K12391]
- SELMODRAFT_168054: hypothetical protein [K12391]
- SELMODRAFT_269184: hypothetical protein [K12392]
- SELMODRAFT_269606: hypothetical protein [K12392]
- SELMODRAFT_100170: hypothetical protein [K12393]
- SELMODRAFT_91068: hypothetical protein [K12393]
- SELMODRAFT_121449: hypothetical protein [K12394]
- SELMODRAFT_123571: hypothetical protein [K12394]
- SELMODRAFT_182285: hypothetical protein [K12394]
- SELMODRAFT_446561: hypothetical protein [K12394]
- SELMODRAFT_49179: hypothetical protein [K12394]
- SELMODRAFT_59248: hypothetical protein [K12394]
- SELMODRAFT_867: hypothetical protein [K12396]
- SELMODRAFT_87265: hypothetical protein [K12396]
- SELMODRAFT_118138: hypothetical protein [K12397]
- SELMODRAFT_126458: hypothetical protein [K12397]
- SELMODRAFT_422500: hypothetical protein [K12397]
- SELMODRAFT_740: hypothetical protein [K12397]
- SELMODRAFT_109656: hypothetical protein [K12398]
- SELMODRAFT_181161: hypothetical protein [K12398]
- SELMODRAFT_419894: hypothetical protein [K12399]
- SELMODRAFT_79294: hypothetical protein [K12399]
- SELMODRAFT_170737: hypothetical protein [K12400]
- SELMODRAFT_267442: hypothetical protein [K12400]
- SELMODRAFT_141330: hypothetical protein [K12402]
- SELMODRAFT_228695: hypothetical protein [K12402]
- SELMODRAFT_113878: hypothetical protein [K12403]
- SELMODRAFT_421882: hypothetical protein [K12403]
- SELMODRAFT_121042: hypothetical protein [K19363]
- SELMODRAFT_123260: hypothetical protein [K19363]
- SELMODRAFT_404996: hypothetical protein [K27947]

Name of this pathway: Lysosome - Selaginella moellendorffii
KEGG pathway smo04142
Class: Cellular Processes > Transport and catabolism
